EMBL GEMs Actinokineospora inagensis DSM 44258: Pyrimidine metabolism
Organism: Actinokineospora inagensis DSM 44258
3 reactions and 2 genes.
The model file names no subsystems; reactions are grouped by the subsystem or pathway that their identifiers have in BiGG, VMH, KEGG or MetaCyc, so a group may be only a fragment of its pathway.

- CTP + H+ + H2O => Ammonium + UTP in the cytosol. DCTP deaminase (EC 3.5.4.13), encoded by WP_026424605.1.
- Cytidine + ITP => CMP + H+ + IDP in the cytosol. ITP:cytidine 5'-phosphotransferase (EC 2.7.1.48), encoded by WP_026423477.1.
- ITP + Uridine => H+ + IDP + UMP in the cytosol. Uridine kinase (ITP:Uridine) (EC 2.7.1.48), encoded by WP_026423477.1.